# Citrate cycle (TCA cycle) - Sulfolobales archaeon HS-7
KEGG pathway sahs00020
Organism: Sulfolobales archaeon HS-7 (Prokaryotes > Archaea > Thermoproteota > unclassified Sulfolobales)
Projected from a reference pathway through KEGG orthologs, so not all of it need apply to this organism.
Class: Metabolism > Carbohydrate metabolism

The citrate cycle (TCA cycle, Krebs cycle) is an important aerobic pathway for the final steps of the oxidation of carbohydrates and fatty acids. The cycle starts with acetyl-CoA, the activated form of acetate, derived from glycolysis and pyruvate oxidation for carbohydrates and from beta oxidation of fatty acids. The two-carbon acetyl group in acetyl-CoA is transferred to the four-carbon compound of oxaloacetate to form the six-carbon compound of citrate. In a series of reactions two carbons in citrate are oxidized to CO2 and the reaction pathway supplies NADH for use in the oxidative phosphorylation and other metabolic processes. The pathway also supplies important precursor metabolites including 2-oxoglutarate. At the end of the cycle the remaining four-carbon part is transformed back to oxaloacetate. According to the genome sequence data, many organisms seem to lack genes for the full cycle, but contain genes for specific segments.

## Citrate cycle (TCA cycle, Krebs cycle) (module M00009, complete in this genome)
1) Acetyl-CoA + Oxaloacetate <=> Citrate. Citrate + CoA <=> Acetyl-CoA + H2O + Oxaloacetate (R00351, EC 2.3.3.1). Catalysed by citrate synthase: HS7_02530.
2) Citrate <=> Isocitrate. Citrate <=> cis-Aconitate + H2O (R01325, EC 4.2.1.3). Catalysed by aconitate hydratase: HS7_10310. Then: Isocitrate <=> cis-Aconitate + H2O (R01900, EC 4.2.1.3). Catalysed by aconitate hydratase: HS7_10310. Alternatively: Citrate <=> Isocitrate (R01324, EC 4.2.1.3). Catalysed by aconitate hydratase: HS7_10310.
3) Isocitrate => 2-Oxoglutarate. Isocitrate + NADP+ <=> Oxalosuccinate + NADPH + H+ (R01899, EC 1.1.1.42). Catalysed by isocitrate dehydrogenase: HS7_03960. Then: Oxalosuccinate <=> 2-Oxoglutarate + CO2 (R00268, EC 1.1.1.42). Catalysed by isocitrate dehydrogenase: HS7_03960. Alternatively: Isocitrate + NADP+ <=> 2-Oxoglutarate + CO2 + NADPH + H+ (R00267, EC 1.1.1.42). Catalysed by isocitrate dehydrogenase: HS7_03960.
4) 2-Oxoglutarate + Enzyme N6-(lipoyl)lysine => [Dihydrolipoyllysine-residue succinyltransferase] S-succinyldihydrolipoyllysine. Reaction R00621 then R03316 or R01700. No gene is listed for this step.
5) [Dihydrolipoyllysine-residue succinyltransferase] S-succinyldihydrolipoyllysine <=> Succinyl-CoA + Enzyme N6-(dihydrolipoyl)lysine. Reaction R02570. No gene is listed for this step.
6) Enzyme N6-(dihydrolipoyl)lysine <=> Enzyme N6-(lipoyl)lysine. Enzyme N6-(dihydrolipoyl)lysine + NAD+ <=> Enzyme N6-(lipoyl)lysine + NADH + H+ (R07618, EC 1.8.1.4). Catalysed by dihydrolipoyl dehydrogenase: HS7_00440, HS7_09160, HS7_16080, HS7_16140.
- Alternative to steps 4-5: 2-Oxoglutarate <=> Succinyl-CoA. 2 Reduced ferredoxin + Succinyl-CoA + CO2 + 2 H+ <=> 2 Oxidized ferredoxin + 2-Oxoglutarate + CoA (R01197, EC 1.2.7.11, 1.2.7.3). Catalysed by 2-oxoglutarate/2-oxoacid ferredoxin oxidoreductase subunit alpha: HS7_11080; 2-oxoglutarate/2-oxoacid ferredoxin oxidoreductase subunit beta: HS7_11070.
7) Succinyl-CoA <=> Succinate. ATP + Succinate + CoA <=> ADP + Orthophosphate + Succinyl-CoA (R00405, EC 6.2.1.5). Catalysed by succinyl-CoA synthetase alpha subunit: HS7_08700; succinyl-CoA synthetase beta subunit: HS7_08710.
8) Succinate <=> Fumarate. Quinone + Succinate <=> Hydroquinone + Fumarate (R02164, EC 1.3.5.1). Catalysed by succinate dehydrogenase flavoprotein subunit: HS7_04970; succinate dehydrogenase iron-sulfur subunit: HS7_04980; succinate dehydrogenase cytochrome b subunit: HS7_04990; succinate dehydrogenase subunit D: HS7_08620.
9) Fumarate <=> (S)-Malate. (S)-Malate <=> Fumarate + H2O (R01082, EC 4.2.1.2). Catalysed by fumarate hydratase, class II: HS7_09290.
10) (S)-Malate <=> Oxaloacetate. (S)-Malate + NAD+ <=> Oxaloacetate + NADH + H+ (R00342, EC 1.1.1.37). Catalysed by malate dehydrogenase: HS7_02480.

## Pyruvate oxidation, pyruvate => acetyl-CoA (module M00307, complete in this genome)
1) Pyruvate + Thiamin diphosphate => 2-(alpha-Hydroxyethyl)thiamine diphosphate. Pyruvate + Thiamin diphosphate <=> 2-(alpha-Hydroxyethyl)thiamine diphosphate + CO2 (R00014, EC 1.2.4.1). Catalysed by pyruvate dehydrogenase E1 component subunit alpha: HS7_16110; pyruvate dehydrogenase E1 component subunit beta: HS7_16100.
2) 2-(alpha-Hydroxyethyl)thiamine diphosphate + Enzyme N6-(lipoyl)lysine <=> [Dihydrolipoyllysine-residue acetyltransferase] S-acetyldihydrolipoyllysine + Thiamin diphosphate (R03270, EC 1.2.4.1). Catalysed by pyruvate dehydrogenase E1 component subunit alpha: HS7_16110; pyruvate dehydrogenase E1 component subunit beta: HS7_16100.
3) [Dihydrolipoyllysine-residue acetyltransferase] S-acetyldihydrolipoyllysine <=> Acetyl-CoA + Enzyme N6-(dihydrolipoyl)lysine. Acetyl-CoA + Enzyme N6-(dihydrolipoyl)lysine <=> CoA + [Dihydrolipoyllysine-residue acetyltransferase] S-acetyldihydrolipoyllysine (R02569, EC 2.3.1.12). Catalysed by pyruvate dehydrogenase E2 component (dihydrolipoyllysine-residue acetyltransferase): pdhC (HS7_16090).
- Alternative to steps 1-3: Pyruvate => Acetyl-CoA. Pyruvate + CoA + NAD+ <=> Acetyl-CoA + CO2 + NADH + H+ (R00209, EC 1.2.1.104). Catalysed by pyruvate dehydrogenase E1 component subunit alpha: HS7_16110; pyruvate dehydrogenase E1 component subunit beta: HS7_16100; dihydrolipoyl dehydrogenase: HS7_00440, HS7_09160, HS7_16080, HS7_16140; pyruvate dehydrogenase E2 component (dihydrolipoyllysine-residue acetyltransferase): pdhC. Alternatively: 2 Reduced ferredoxin + Acetyl-CoA + CO2 + 2 H+ <=> 2 Oxidized ferredoxin + Pyruvate + CoA (R01196, EC 1.2.7.11). Catalysed by 2-oxoglutarate/2-oxoacid ferredoxin oxidoreductase subunit alpha: HS7_11080; 2-oxoglutarate/2-oxoacid ferredoxin oxidoreductase subunit beta: HS7_11070.
4) Enzyme N6-(dihydrolipoyl)lysine <=> Enzyme N6-(lipoyl)lysine. Reaction R07618 (HS7_00440, HS7_09160, HS7_16080, HS7_16140), as in step 6 of module M00009.

## Compounds on the reference map, across all species
Pyruvate; Acetyl-CoA; 2-Oxoglutarate; Oxaloacetate; Succinate; Thiamin diphosphate; Phosphoenolpyruvate; Succinyl-CoA; Fumarate; (S)-Malate; Citrate; Isocitrate; cis-Aconitate; 2-(alpha-Hydroxyethyl)thiamine diphosphate; Oxalosuccinate; 3-Carboxy-1-hydroxypropyl-ThPP; Enzyme N6-(lipoyl)lysine; Enzyme N6-(dihydrolipoyl)lysine; [Dihydrolipoyllysine-residue succinyltransferase] S-succinyldihydrolipoyllysine; [Dihydrolipoyllysine-residue acetyltransferase] S-acetyldihydrolipoyllysine

## Modules complete in this genome
- Citrate cycle, first carbon oxidation, oxaloacetate => 2-oxoglutarate (M00010)
- Citrate cycle, second carbon oxidation, 2-oxoglutarate => oxaloacetate (M00011)
- Citrate cycle (TCA cycle, Krebs cycle) (M00009)
- Pyruvate oxidation, pyruvate => acetyl-CoA (M00307)

## Related pathways
- Glycolysis / Gluconeogenesis; Ascorbate and aldarate metabolism; Fatty acid biosynthesis; Fatty acid degradation; Oxidative phosphorylation; Arginine biosynthesis; Alanine, aspartate and glutamate metabolism; Valine, leucine and isoleucine degradation; Tyrosine metabolism; Glyoxylate and dicarboxylate metabolism
